MapMan bin: Coenzyme metabolism > FMN/FAD biosynthesis > ribitol kinase
Species: Beta vulgaris
Database: MapMan bin assignment (PLAZA 5.0)
Identifier: 7.10.1
Parent bin: Coenzyme metabolism > FMN/FAD biosynthesis

Genes assigned to this bin (1):
- EL10Ac8g18267
